3-deoxy-D-manno-octulosonate biosynthesis in Thioalkalivibrio halophilus

Class: Carbohydrate biosynthesis. Proteins placed by automatic annotation (unreviewed entries).

Sub-pathway: 3-deoxy-D-manno-octulosonate from D-ribulose 5-phosphate
Step 2 of 3: 3-deoxy-8-phosphooctulonate synthase (EC 2.5.1.55). Genes: kdsA (B1A74_12830, A0A1V2ZVC3)
  D-arabinose 5-phosphate + phosphoenolpyruvate + H2O = 3-deoxy-alpha-D-manno-2-octulosonate-8-phosphate + phosphate [RHEA:14053]
